Carbohydrate metabolism > starch metabolism > granule initiation > initiation factor (PTST3)
Aquilegia oxysepala, MapMan bin assignment (PLAZA 5.0)

Identifier: 3.2.1.2
Parent bin: Carbohydrate metabolism > starch metabolism > granule initiation

Genes assigned to this bin (1):
- Aqoxy2G01740
